Pentose phosphate pathway in Palleronia LCG004

Genome GCF_032931615.1 (Alphaproteobacteria); 6 of 8 orthologous groups present.

- Zwf, Glucose-6-phosphate dehydrogenase (COG0364; EC 1.1.1.49): RVY76_RS05090 (WP_317376304.1, 484 aa), RVY76_RS17005 (WP_317377261.1, 503 aa)
- Pgl, 6-phosphogluconolactonase (COG0363; EC 3.1.1.31): RVY76_RS05095 (WP_317376305.1, 222 aa), RVY76_RS12590 (WP_317374432.1, 259 aa), RVY76_RS12655 (WP_317374450.1, 262 aa)
- Rpe, Ribulose-5-phosphate 3-epimerase (COG0036; EC 5.1.3.1): RVY76_RS06390 (WP_317376552.1, 226 aa)
- RpiA, Ribose 5-phosphate isomerase A (COG0120; EC 5.3.1.6): RVY76_RS11485 (WP_317374164.1, 262 aa)
- TktA, Transketolase (COG0021; EC 2.2.1.1): RVY76_RS05105 (WP_317376307.1, 671 aa)
- TalB, Transaldolase (COG0176; EC 2.2.1.2): RVY76_RS00655 (WP_317375113.1, 309 aa), RVY76_RS01060 (WP_317375218.1, 221 aa)
Not found in this genome: Gnd (COG0362), RpiB (COG0698)
